Organism: Arabidopsis thaliana
Source: PlantRegMap

Targets with a motif in open or footprinted chromatin (558):
LPPepsilon1, ACYB-2, AT3G47540, AT2G46910, AT3G26440, AT3G66652, UGE5, AT5G01260, NDB2, AT4G09012, KINESIN-12B, ST2A, ZF2, PnsB5, ALB3, AT1G64890, AT1G65110, AT1G75360, IBR5, AT2G34460, AT3G09670, AT3G61260, AT4G36600, AT3G59670, AT2G43140,
FUS9, GRF1, AT5G14560, AT4G21020, AT4G14600, AT5G47400, UF3GT, AT5G05210, AT1G70950, AT1G74448, AT1G24530, AT1G33170, AT1G05785, SS4, AT2G46535, AT1G62310, AT5G37350, AT1G13000, AT1G07660, AT5G20190, AT3G50790, AT1G74840, RTFL15, IPK1, FHL,
SAE2, FBH3, PNC2, SOS5, SULTR1;2, TXND9, NAI2, AT2G33160, AXS1, MAPKKK16, AT2G41150, ERF1-2, AT1G74450, ATG8E, SARA1A, AT5G02950, GTL1, AT2G05160, ABCI20, AT1G22440, AT3G55240, NAI1, FD1, AT4G34540, AT5G05370,
MAPKKK13, FED A, iqd21, AT5G57610, AT5G02860, AT1G22600, AT5G67140, CSTF77, RING1A, AT4G35850, AT5G10740, AT2G36885, WRKY2, HVA22K, MEE4, PSBQ-2, COR413-PM1, AT5G23820, MOR1, AT3G56050, AT5G05965, AT2G21720, LIL3:2, MIR773a, RAV1,
AT5G06400, WNK3, AT1G78560, AT3G53040, PMR5, AT5G57345, ATERDJ3B, AT5G51530, AT4G12130, AT5G64780, AT5G54970, AT5G67050, AT1G73170, AT5G50230, PIMT2, AT1G75210, AT3G08670, ADH1, AT5G27920, AT2G33180, AT3G17580, PUX4, AT1G25520, AT1G27330, MTP11,
AT1G68650, AT4G16155, AT1G19110, AT1G15150, AT1G16650, AT3G14595, AT1G06620, CRR2, EDA6, AT1G19310, AT1G71080, AT5G40645, AT1G15290, AT5G63680, PTF1, AT5G10745, AT1G73120, AT5G50970, BUB3.1, TOM3, AT5G04090, NF-YA1, PYD1, PRXCA, ECA4,
AT5G44283, PCL1, AT2G46300, RS31a, AT4G23490, TRFL9, EXL2, CALS5, NAD-ME2, PUM5, NIT1, AT1G67880, AT1G78250, AT5G61345, PHYD, GB1, LETM1, AT2G29654, AT3G06895, ARP5, AT3G26750, AT4G02110, MTHSC70-2, AT3G12210, AT5G52815,
TPPH, CAC3, AT4G37510, SHD, PSAH2, AT1G14120, NUC-L1, AT3G46630, AT5G55830, AT4G37895, SS3, SWEET4, ACR4, AT4G19110, MPK18, AT5G66780, AT5G14550, XLG1, AT5G15265, AT1G18310, AT3G04210, AT5G51540, AT3G06125, CPUORF47, AT3G57470,
KIN1, TIM9, AT3G53390, AT1G56220, F3H, SBH2, AT3G60897, AT4G38950, AT1G74440, AT1G27000, DAR7, NodGS, AT5G37340, AT1G12160, AT4G25580, AT5G65300, AT1G44080, ABCA4, AT5G38520, NAGK, AT2G28780, TDR1, AT3G06670, ORA47, RCA,
AT1G65120, AT3G48820, GSTU20, AT4G16500, AT4G12790, AT3G55573, PUB18, AT3G07185, AT2G34620, AT3G03680, MGP2, ATXRCC1, AT1G28530, RAD23C, ARI5, RPL23AA, AT2G46290, CYSD1, YUC8, AT3G54440, AT3G61680, TRP1, AT2G36030, AT5G47920, TIL,
AT5G39000, AT5G24070, MSL3, AT5G42950, SDS, AT1G30300, GSTU9, AT1G18320, AT1G62780, CGLD27, AT5G40040, XBAT33, I-2, AT5G01881, AT1G02660, BEE1, AT4G08230, AT3G12840, ORA59, AT3G13510, AT1G78990, AT1G72170, GTE7, AT3G52110, AT2G38025,
AT3G63070, CBF2, AT3G53170, AT1G09510, AT3G55140, RBCS1A, AT5G04830, AT3G27210, AT5G08580, AT1G23070, AT3G57570, AT1G48330, AT5G48675, HPA1, AT3G32030, AT5G59480, AT4G03030, AT5G57410, HSFA1E, AT5G39570, AT2G04039, EIN3, KIN2, AT5G15190, CIB1,
ATK1, NUDT16, AT4G14805, AT3G55640, AT1G11960, AT1G75170, AT2G37750, PIL2, AT4G36820, AT1G03070, AT1G54500, ACLB-1, AT2G43480, AT5G19100, AT3G27470, AT1G66130, LSH6, AT3G11590, EMB1687, AT4G21570, NAC014, CLPC1, AT5G02570, AT2G45730, AT5G05200,
AT5G52820, NET4A, scpl10, AT1G53770, DAU2, AT1G02990, AT1G52800, AT1G12150, CNI1, AT5G40910, AT5G17233, AT4G03420, AT5G61950, AT3G58980, AT3G54804, EXL4, RAD23B, TRM5, AtRZ-1c, RTFL17, AT2G18090, AT1G61780, AT5G18180, HY2, AT1G67310,
PHYB, EMB1674, AT3G60540, AT1G55140, PEX11D, AT2G34450, PDIL1-3, AT5G23830, cPT4, ICME-LIKE2, PRA1.B3, AT4G25692, AT4G10955, ALY2, AT2G37290, AT1G14490, AT1G68620, AT1G77290, RCI2B, AT5G55180, FBA1, CPA, AT5G02280, AXS2, GH9B1,
AT1G15140, AT3G12390, AT5G19875, AT5G54062, AT3G12385, NHO1, HVA22B, TMAC2, FRO3, AT5G17262, AT5G54165, AT4G37710, AT1G30290, AT1G22270, ERD10, AT5G01300, AFP3, CAT8, MIR408, NRT1.7, AT3G24190, PDIL1-1, AT1G32910, RHD1, CDPK6,
SNRK2.1, RLP26, PSBP-1, AT1G75560, AT2G31010, AT3G12502, AT1G65830, AT3G60690, AT4G32290, PAHX, AT5G63500, AT5G63180, BAM2, MAML-4, EXPA2, AT1G03050, AT3G20690, GSTF6, AT5G49100, ZYP1a, SPD1, PSAH-1, AT5G48465, AT1G13010, MAX2,
CLE27, AT4G02360, AT4G13160, MIR168a, AT1G10350, AT2G38465, PDC2, PSAG, AT3G62940, AT3G48830, AT5G11420, PGSIP3, AT2G44578, VHA-A, BRU6, BEH4, PHS1, AT2G31981, P58IPK, ALDH6B2, AT4G11800, NHL25, AT1G52615, INVH, CYS2,
BETA-OHASE 2, SDH2-2, AT3G53380, DIN11, ERF10, AT5G66810, AT1G28540, AT1G19000, AT3G05260, TPPE, AT3G54760, TET2, DSI-1VOC, BI1, AQI, AT1G10400, ALIS5, AT5G48710, TPC1, NTMC2T4, AT1G72160, TCP9, AT1G03610, AT1G14345, EMF1,
AT3G57460, MC7, NOL, CRK3, AT1G18740, SCE1, AT1G71090, ACX1, AT4G01670, UTR1, SRF2, AT1G50110, PSBQA, DGR2, AT5G39520, ALDH5F1, TFIIS, AT1G75000, AT3G50860, AT4G02005, EB1B, AT3G22100, ATOEP16-2, AT4G22240, PSBP-2,
AT2G02410, AT2G47780, AT3G07180, AT3G61678, NF-YA9, UGT85A2, AT3G03550, AT1G61790, RBCS2B, AT3G05130, AT1G65200, AT4G29270, AFP2, AT4G18230, AT1G52618, AT5G66580, AT1G11970, ABCB28, AT1G47980, AT3G54000, MEE31, AT5G48470, AT2G42955, AT1G78895, ISA3,
PARC6, AT5G47550, MCM8, AT4G22110, GolS3, JAZ8, AT3G44160, AT3G27950, ASG4, GH9A3, UNE18, PEN2, FBL17, AT4G19112, AT5G13770, NTL9, AT3G47490, RBCS3B, AZG2, AT1G20490, DDB2, AT1G75200, AT2G16890, AT3G55940, AT1G75490,
AT1G79300, AT4G25690, AT4G30620, AT1G52220, AT2G47790, AT1G63420, AT5G16010, RH20

Regulon: PIL6 targets
Transcription factor gene: AT3G59060
